Pathway: Streptomycin biosynthesis - Nocardioides lacus
KEGG pathway nlb00521
Organism: Nocardioides lacus (Prokaryotes > Bacteria > Actinomycetota > Nocardioides)
Projected from a reference pathway through KEGG orthologs, so not all of it need apply to this organism.
Only part of this genome's gene assignments is listed here.
Class: Metabolism > Biosynthesis of other secondary metabolites

Reactions:
* D-Glucose 1-phosphate <=> D-Glucose 6-phosphate (R08639, EC 5.4.2.2). Catalysed by phosphoglucomutase: pgm (P5P86_00515).
* D-Glucose => D-Glucose 6-phosphate. ATP + D-Glucose <=> ADP + D-Glucose 6-phosphate (R00299, EC 2.7.1.2). Catalysed by glucokinase: P5P86_13825.
